AGORA2 Lysinibacillus sphaericus 2362: Urea cycle
Organism: Lysinibacillus sphaericus 2362
6 reactions and 8 genes.
Reactions are grouped by the subsystem they have in other AGORA2 strains.

reaction | equation | compartment | EC | gene rule | PMID
ACGS: N-acetylglutamate synthase | Acetyl-CoA + L-glutamate -> N-acetyl-L-glutamate(2-) + Coenzyme A + proton | cytoplasm | 2.3.1.1 | Lysinibacillus_sphaericus_2362__.RAST.CDS.2897 | -
ACODAr: Acetylornithine deacetylase, reversible | N(2)-acetyl-L-ornithine + Water <-> Acetate + Ornithine | cytoplasm | 3.5.1.14, 3.5.1.16 | Lysinibacillus_sphaericus_2362__.RAST.CDS.938 or Lysinibacillus_sphaericus_2362__.RAST.CDS.548 or Lysinibacillus_sphaericus_2362__.RAST.CDS.2961 | -
OCBT: ornithine carbamoyltransferase | Carbamoyl phosphate + Ornithine <-> L-citrulline + proton + hydrogenphosphate | cytoplasm | 2.1.3.3 | Lysinibacillus_sphaericus_2362__.RAST.CDS.2800 | -
AGPR: N-acetyl-g-glutamyl-phosphate reductase | 2-acetamido-5-oxopentanoate + Nicotinamide adenine dinucleotide phosphate + hydrogenphosphate <-> N-acetyl-L-gamma-glutamyl phosphate(3-) + proton + Nicotinamide adenine dinucleotide phosphate - reduced | cytoplasm | 1.2.1.38 | Lysinibacillus_sphaericus_2362__.RAST.CDS.2898 | -
ARGN: Arginase | L-arginine + Water -> Ornithine + Urea | cytoplasm | 3.5.3.1 | Lysinibacillus_sphaericus_2362__.RAST.CDS.595 or Lysinibacillus_sphaericus_2362__.RAST.CDS.3781 | -
G5SADs: L-Glutamate 5-Semialdehyde Dehydratase (Spontaneous) | L-Glutamate 5-semialdehyde -> 1-Pyrroline-5-carboxylate + Water + proton | cytoplasm | - | - | -

Genes: Lysinibacillus_sphaericus_2362__.RAST.CDS.2897, Lysinibacillus_sphaericus_2362__.RAST.CDS.938, Lysinibacillus_sphaericus_2362__.RAST.CDS.548, Lysinibacillus_sphaericus_2362__.RAST.CDS.2961, Lysinibacillus_sphaericus_2362__.RAST.CDS.2898, Lysinibacillus_sphaericus_2362__.RAST.CDS.595, Lysinibacillus_sphaericus_2362__.RAST.CDS.3781, Lysinibacillus_sphaericus_2362__.RAST.CDS.2800